# Cyanoamino acid metabolism - Aestuarium zhoushanense
KEGG pathway rbz00460
Organism: Aestuarium zhoushanense (Prokaryotes > Bacteria > Alphaproteobacteria > Aestuarium)
Derived from the reference map by orthology, which does not show that the pathway is active here.
Class: Metabolism > Metabolism of other amino acids

Reactions
alpha-Aminopropiononitrile => Alanine. alpha-Aminopropiononitrile + 2 H2O <=> Alanine + Ammonia (R03542, EC 3.5.5.1). Catalysed by nitrilase: B9057_04100.
gamma-Amino-gamma-cyanobutanoate => Glutamate. gamma-Amino-gamma-cyanobutanoate + 2 H2O <=> Glutamate + Ammonia (R01887, EC 3.5.5.1). Catalysed by nitrilase: B9057_04100.
L-Asparagine => L-Aspartate. L-Asparagine + H2O <=> L-Aspartate + Ammonia (R00485, EC 3.5.1.1). Catalysed by L-asparaginase: B9057_15400.
Dhurrin => (S)-4-Hydroxymandelonitrile. Dhurrin + H2O <=> (S)-4-Hydroxymandelonitrile + beta-D-Glucose (R10035, EC 3.2.1.21). Catalysed by beta-glucosidase: B9057_03530.
Glycine <=> L-Serine. 5,10-Methylenetetrahydrofolate + Glycine + H2O <=> Tetrahydrofolate + L-Serine (R00945, EC 2.1.2.1). Catalysed by glycine hydroxymethyltransferase: glyA (B9057_09525).
Prunasin => Mandelonitrile. Prunasin + H2O <=> Mandelonitrile + D-Glucose (R02558, EC 3.2.1.21). Catalysed by beta-glucosidase: B9057_03530.
Amygdalin => Prunasin. Prunasin + D-Glucose <=> Amygdalin + H2O (R02985, EC 3.2.1.21). Catalysed by beta-glucosidase: B9057_03530.
Lotaustralin => (2R)-2-Hydroxy-2-methylbutanenitrile. Lotaustralin + H2O <=> (2R)-2-Hydroxy-2-methylbutanenitrile + beta-D-Glucose (R10039, EC 3.2.1.21). Catalysed by beta-glucosidase: B9057_03530.
Linamarin => Acetone cyanohydrin. Linamarin + H2O <=> Acetone cyanohydrin + beta-D-Glucose (R10040, EC 3.2.1.21). Catalysed by beta-glucosidase: B9057_03530.
